# Polyketide sugar unit biosynthesis - Actinomyces slackii
KEGG pathway asla00523
Organism: Actinomyces slackii (Prokaryotes > Bacteria > Actinomycetota > Actinomyces)
The steps and any description are KEGG's general ones. This genome's genes are matched to them by orthology.
Class: Metabolism > Metabolism of terpenoids and polyketides

dTDP-L-Rha biosynthesis, Glc-1P => dTDP-L-Rha (module M00793, complete in this genome)
1) D-Glucose 1-phosphate => dTDP-glucose. dTTP + D-Glucose 1-phosphate <=> Diphosphate + dTDP-glucose (R02328, EC 2.7.7.24). Catalysed by glucose-1-phosphate thymidylyltransferase: rmlA (NCTC11923_02529).
2) dTDP-glucose => dTDP-4-oxo-6-deoxy-D-glucose. dTDP-glucose <=> dTDP-4-oxo-6-deoxy-D-glucose + H2O (R06513, EC 4.2.1.46). Catalysed by dTDP-glucose 4,6-dehydratase: rmlB (NCTC11923_02551).
3) dTDP-4-oxo-6-deoxy-D-glucose <=> dTDP-4-dehydro-beta-L-rhamnose (R06514, EC 5.1.3.13). Catalysed by dTDP-4-dehydrorhamnose 3,5-epimerase/reductase: rfbC (NCTC11923_02539).
4) dTDP-4-dehydro-beta-L-rhamnose => dTDP-L-rhamnose. dTDP-L-rhamnose + NADP+ <=> dTDP-4-dehydro-beta-L-rhamnose + NADPH + H+ (R02777, EC 1.1.1.133). Catalysed by dTDP-4-dehydrorhamnose 3,5-epimerase/reductase: rfbC.

Modules complete in this genome
dTDP-L-Rha biosynthesis, Glc-1P => dTDP-L-Rha (M00793)
